L-isoleucine biosynthesis in Mangrovibacillus cuniculi

Class: Amino-acid biosynthesis. Proteins placed by automatic annotation (unreviewed entries).

Sub-pathway: L-isoleucine from 2-oxobutanoate
Step 4 of 4: branched-chain-amino-acid transaminase (EC 2.6.1.42). Genes: ilvE (G8O30_12910, A0A7S8CD62)
  L-leucine + 2-oxoglutarate = 4-methyl-2-oxopentanoate + L-glutamate [RHEA:18321]
  L-valine + 2-oxoglutarate = 3-methyl-2-oxobutanoate + L-glutamate [RHEA:24813]
  L-isoleucine + 2-oxoglutarate = (S)-3-methyl-2-oxopentanoate + L-glutamate [RHEA:24801]
